Organism: Ottowia beijingensis. Proteins placed by automatic annotation (unreviewed entries).

Member: phosphatidylglycerol--prolipoprotein diacylglyceryl transferase (EC 2.5.1.145). Genes: atpC (H0I39_15250, A0A853IYH8)
  L-cysteinyl-[prolipoprotein] + a 1,2-diacyl-sn-glycero-3-phospho-(1'-sn-glycerol) = an S-1,2-diacyl-sn-glyceryl-L-cysteinyl-[prolipoprotein] + sn-glycerol 1-phosphate + H(+) [RHEA:56712]

Pathway: lipoprotein biosynthesis (diacylglyceryl transfer) (protein modification) in Ottowia beijingensis.
